Organism: Synechocystis sp. PCC 6803

Inferred computationally, by protein orthology, from the curated rice pathway; names of forms and residue numbers follow that pathway's proteins.

Steps in order:

(1) acetolactate synthase
Equation: 2 PYR → 2-acetolactate + CO2
Compartment: cytosol
Enzyme or catalyst: acetolactate synthase, acetolactate synthase activity (EC 2.2.1.6)
Where:
  PYR = pyruvate
  2-acetolactate = (2S)-2-hydroxy-2-methyl-3-oxobutanoic acid
  acetolactate synthase = any of ilvH, ilvG
Leads to: step 2

(2) ketol-acid reductoisomerase
Equation: 2-acetolactate + NADPH + H+ → 2,3-dihydroxy-isovalerate + NADP+
Compartment: cytosol
Enzyme or catalyst: ilvC, ketol-acid reductoisomerase activity (EC 1.1.1.86)
Where:
  2,3-dihydroxy-isovalerate = (R)-2,3-dihydroxy-3-methylbutanoic acid
Leads to: step 3

(3) dihydroxy-acid dehydratase
Equation: 2,3-dihydroxy-isovalerate → H2O + KIV
Compartment: cytosol
Enzyme or catalyst: ilvD, dihydroxy-acid dehydratase activity (EC 4.2.1.9)
Where:
  KIV = 3-methyl-2-oxobutanoate
Leads to: step 4
Leads on, in another pathway, to: 2-isopropylmalate synthase; Branched-chain amino acid aminotransferase

(4) branched-chain amino acid aminotransferase - reverse
Equation: L-Glu + KIV → L-Val + 2OG
Compartment: cytosol
Where:
  L-Glu = L-glutamate(1-)
  L-Val = L-valine zwitterion
  2OG = 2-oxoglutarate(2-)

Participating genes (4): ilvC, ilvD, ilvG, ilvH

Pathway: Valine biosynthesis
Plant Reactome R-SPC-1119600; GO: L-valine biosynthetic process (GO:0009099)

Part of: Amino acid biosynthesis